Protein lipoylation via endogenous pathway in Paenibacillus lautus

Class: Protein modification. Proteins placed by automatic annotation (unreviewed entries).

Sub-pathway: protein N(6)-(lipoyl)lysine from octanoyl-[acyl-carrier-protein]
Step 1 of 2: lipoyl(octanoyl) transferase (EC 2.3.1.181). Genes: lipB (D5F53_19005, A0A385TND4)
  octanoyl-[ACP] + L-lysyl-[protein] = N(6)-octanoyl-L-lysyl-[protein] + holo-[ACP] + H(+) [RHEA:17665]
